# Cronobacter dublinensis 2012-05-18

Carbohydrate-active enzymes of this genome, by CAZy family (locus or protein name [GenBank protein]).
Taxonomy ID: 413497
Lineage: cellular organisms; Bacteria; Pseudomonadati; Pseudomonadota; Gammaproteobacteria; Enterobacterales; Enterobacteriaceae; Cronobacter
Glycoside Hydrolases (GH) in 64 proteins; GlycosylTransferases (GT) in 47 proteins; Polysaccharide Lyases (PL) in 2 proteins; Carbohydrate Esterases (CE) in 4 proteins; Carbohydrate-Binding Modules (CBM) in 14 proteins

GH1
  AB8W25_01565 [XDY78688.1]
  AB8W25_15270 [XDY77441.1]
  AB8W25_08080 [XDY79863.1]
  AB8W25_08965 [XDY80032.1]
  AB8W25_20820 [XDY80467.1]
  AB8W25_11435 [XDY76739.1]
  AB8W25_01390 [XDY78655.1]
  AB8W25_11440 [XDY76740.1]
GH2
  AB8W25_13650 [XDY77151.1]
  AB8W25_07995 [XDY79846.1]
GH3
  AB8W25_10040 (NagZ) [XDY80229.1]
  AB8W25_04275 (BglX) [XDY79176.1]
  AB8W25_09285 [XDY80090.1]
GH4
  AB8W25_17825 [XDY77895.1]
  AB8W25_09325 [XDY80098.1]
  AB8W25_02740 [XDY80298.1]
GH5+CBM35
  AB8W25_08085 [XDY79864.1]
GH8
  AB8W25_19060 (BcsZ) [XDY78125.1]
GH13
  AB8W25_06940 [XDY79655.1]
  AB8W25_12200 [XDY76875.1]
  AB8W25_00690 (TreC) [XDY78524.1]
  AB8W25_18820 [XDY78079.1]
  AB8W25_20710 (TreY) [XDY80562.1]
  AB8W25_08340 [XDY79912.1]
  AB8W25_12205 [XDY76876.1]
GH15
  AB8W25_13560 [XDY77133.1]
GH18+CBM5
  AB8W25_14845 [XDY77368.1]
GH19+CBM73
  AB8W25_14070 [XDY77224.1]
GH20
  AB8W25_11950 [XDY80385.1]
GH23
  AB8W25_00895 (MltC) [XDY80452.1]
  AB8W25_02590 (MltF) [XDY78869.1]
  AB8W25_06140 (EmtA) [XDY79511.1]
  AB8W25_14990 (SltY) [XDY77393.1]
GH23+CBM50
  AB8W25_13940 (MltD) [XDY77204.1]
GH24
  AB8W25_15490 [XDY77479.1]
  AB8W25_07070 [XDY80347.1]
GH31
  AB8W25_18810 (YicI) [XDY78077.1]
  AB8W25_11280 [XDY76708.1]
GH32
  AB8W25_15780 [XDY77537.1]
GH36
  AB8W25_17360 [XDY77808.1]
GH37
  AB8W25_07990 [XDY79845.1]
  AB8W25_06160 [XDY79515.1]
GH42
  AB8W25_15315 [XDY77450.1]
GH43
  AB8W25_14435 [XDY80403.1]
GH51
  AB8W25_08605 [XDY79960.1]
GH53
  AB8W25_15320 [XDY77451.1]
GH65
  AB8W25_07250 [XDY79708.1]
GH73
  AB8W25_10180 (FlgJ) [XDY80257.1]
GH77
  AB8W25_19595 (MalQ) [XDY78230.1]
GH88
  AB8W25_11115 [XDY76675.1]
GH102
  AB8W25_01700 (MltA) [XDY78713.1]
GH103
  AB8W25_02030 (MltB) [XDY78777.1]
GH105
  AB8W25_05605 [XDY79410.1]
GH108
  AB8W25_14855 [XDY77370.1]
GH154
  AB8W25_11105 [XDY76673.1]
GH186
  AB8W25_10330 (MdoG) [XDY80374.1]
  AB8W25_07610 [XDY79774.1]
GHnc
  AB8W25_17810 [XDY77892.1]
  AB8W25_18825 [XDY78080.1]
  AB8W25_10090 (YceG) [XDY80239.1]
GT1
  AB8W25_00980 [XDY78577.1]
GT2
  AB8W25_15415 (fragment) [XDY80416.1]
  AB8W25_15025 [XDY80410.1]
  AB8W25_04525 (WcaE) [XDY79223.1]
  AB8W25_08025 [XDY79852.1]
  AB8W25_10325 (MdoH) [XDY76531.1]
  AB8W25_18535 [XDY78026.1]
  AB8W25_04635 [XDY79245.1]
  AB8W25_18740 [XDY78066.1]
  AB8W25_19250 [XDY78163.1]
  AB8W25_18545 [XDY78028.1]
  AB8W25_04505 (WcaA) [XDY79221.1]
  AB8W25_18600 [XDY78038.1]
  AB8W25_19050 (BcsA) [XDY78123.1]
GT4
  AB8W25_18550 [XDY78029.1]
  AB8W25_18555 [XDY78030.1]
  AB8W25_04550 (WcaI) [XDY79228.1]
  AB8W25_04515 (WcaC) [XDY79222.1]
  AB8W25_04580 (WcaL) [XDY79234.1]
  AB8W25_04640 [XDY79246.1]
GT5
  AB8W25_19545 (GlgA) [XDY78220.1]
GT9
  AB8W25_18560 (RfaQ) [XDY78031.1]
  AB8W25_18570 (RfaF) [XDY78033.1]
  AB8W25_18565 (RfaC) [XDY78032.1]
GT19
  AB8W25_14090 (LpxB) [XDY77228.1]
GT20
  AB8W25_19190 [XDY78151.1]
  AB8W25_05485 (OtsA) [XDY79388.1]
GT26
  AB8W25_16935 (WecG) [XDY80425.1]
GT28
  AB8W25_14535 (MurG) [XDY77310.1]
GT30
  AB8W25_18540 (WaaA) [XDY78027.1]
GT32
  AB8W25_20805 [XDY80464.1]
GT35
  AB8W25_19550 (GlgP) [XDY78221.1]
  AB8W25_19590 (MalP) [XDY78229.1]
GT41
  AB8W25_05260 [XDY79349.1]
GT51
  AB8W25_14240 (MrcB) [XDY77257.1]
  AB8W25_02755 (PbpC) [XDY80299.1]
  AB8W25_19695 (MrcA) [XDY78250.1]
  AB8W25_16165 (MtgA) [XDY77607.1]
GT56
  AB8W25_16945 [XDY77737.1]
GT60
  AB8W25_12440 [XDY76920.1]
GT107+GT107
  AB8W25_15010 [XDY80409.1]
GT112
  AB8W25_09215 [XDY80077.1]
GT119
  AB8W25_14540 (FtsW) [XDY77311.1]
  AB8W25_12125 (MrdB) [XDY76860.1]
GT120
  AB8W25_16940 (WzyE) [XDY77736.1]
GT121
  AB8W25_18595 [XDY80439.1]
GTnc
  AB8W25_18605 [XDY78039.1]
PL22
  AB8W25_01495 [XDY78674.1]
  AB8W25_01505 [XDY78676.1]
CE8
  AB8W25_11580 [XDY76767.1]
  AB8W25_08455 [XDY79933.1]
CE9
  AB8W25_11980 (NagA) [XDY76838.1]
CE11
  AB8W25_14505 (LpxC) [XDY77304.1]
CBM48+GH13
  AB8W25_19535 (GlgX) [XDY78218.1]
  AB8W25_20715 (GlgX) [XDY80563.1]
  AB8W25_20705 (TreZ) [XDY80561.1]
  AB8W25_19530 (GlgB) [XDY78217.1]
CBM50
  AB8W25_04930 [XDY79294.1]
  AB8W25_05730 (MepM) [XDY79434.1]
  AB8W25_01455 (ActS) [XDY78667.1]
  AB8W25_01940 (NlpD) [XDY80287.1]
  AB8W25_05655 (LysM) [XDY80331.1]
CBMnc
  AB8W25_00485 [XDY78484.1]